Pathway: Cyanoamino acid metabolism - Bacillus aerius
KEGG pathway baei00460
Organism: Bacillus aerius (Prokaryotes > Bacteria > Bacilli > Bacillus)
The steps and any description are KEGG's general ones. This genome's genes are matched to them by orthology.
Class: Metabolism > Metabolism of other amino acids

Reactions
* L-Asparagine => L-Aspartate. L-Asparagine + H2O <=> L-Aspartate + Ammonia (R00485, EC 3.5.1.1). Catalysed by L-asparaginase: RE735_01590, RE735_16510.
* 3-Cyano-L-alanine => gamma-Glutamyl-beta-cyanoalanine. 3-Cyano-L-alanine + L-Glutamate <=> gamma-Glutamyl-beta-cyanoalanine + H2O (R03970, EC 2.3.2.2). Catalysed by gamma-glutamyltranspeptidase / glutathione hydrolase: ggt (RE735_13520).
* 3-Aminopropiononitrile => gamma-Glutamyl-beta-aminopropiononitrile. 3-Aminopropiononitrile + L-Glutamate <=> gamma-Glutamyl-beta-aminopropiononitrile + H2O (R03971, EC 2.3.2.2). Catalysed by gamma-glutamyltranspeptidase / glutathione hydrolase: ggt.
* Glycine <=> L-Serine. 5,10-Methylenetetrahydrofolate + Glycine + H2O <=> Tetrahydrofolate + L-Serine (R00945, EC 2.1.2.1). Catalysed by glycine hydroxymethyltransferase: glyA (RE735_02545).
